Organism: Cucumis sativus L.
Source: MapMan bin assignment (PLAZA 5.0)

Genes assigned to this bin (2):
- CsaV3_6G001400
- CsaV3_3G034580

MapMan bin: Amino acid metabolism > biosynthesis > glutamate family > glutamate-derived amino acids > proline > main pathway > pyrroline-5-carboxylate synthetase
Identifier: 4.1.1.1.4.1.1
Parent bin: Amino acid metabolism > biosynthesis > glutamate family > glutamate-derived amino acids > proline > main pathway
